Organism: Hespellia stercorisuis DSM 15480. Proteins placed by automatic annotation (unreviewed entries).

Member: purine-nucleoside phosphorylase (EC 2.4.2.1). Genes: SAMN02745243_02282 (A0A1M6Q0Y0)
  a purine 2'-deoxy-D-ribonucleoside + phosphate = a purine nucleobase + 2-deoxy-alpha-D-ribose 1-phosphate [RHEA:36431]

Pathway: purine nucleoside salvage (purine metabolism) in Hespellia stercorisuis DSM 15480.
